Organism: Pseudolactococcus laudensis. Proteins placed by automatic annotation (unreviewed entries).

Sub-pathway: UDP-N-acetyl-alpha-D-glucosamine from N-acetyl-alpha-D-glucosamine 1-phosphate
Step 1 of 1: UDP-N-acetylglucosamine diphosphorylase (EC 2.7.7.23); glucosamine-1-phosphate N-acetyltransferase (EC 2.3.1.157). Genes: glmU (HZR21_06040, A0A7V8N0X2)
  N-acetyl-alpha-D-glucosamine 1-phosphate + UTP + H(+) = UDP-N-acetyl-alpha-D-glucosamine + diphosphate [RHEA:13509]
  alpha-D-glucosamine 1-phosphate + acetyl-CoA = N-acetyl-alpha-D-glucosamine 1-phosphate + CoA + H(+) [RHEA:13725]

Pathway: UDP-N-acetyl-alpha-D-glucosamine biosynthesis (nucleotide-sugar biosynthesis) in Pseudolactococcus laudensis.
